# Phototransduction - fly - Micropterus salmoides (largemouth bass)
KEGG pathway msam04745
Organism: Micropterus salmoides (largemouth bass) (Eukaryotes > Animals > Fishes > other Teleostei)
Derived from the reference map by orthology, which does not show that the pathway is active here.
Class: Organismal Systems > Sensory system

Interactions and regulation (reference wiring, genes placed by orthology):
  calm3a group (calm3a, calml4b, calm1b, calm1a, calm2a, 119886349 [CALM], 119890067 [CALM], 119903821 [CALM], 119917396 [CALM]) binds myo3b/myo3a.
  myo3b/myo3a binds actb2 group (actb2, 119881916 [ACTB_G1], 119891579 [ACTB_G1], 119891581 [ACTB_G1], 119891582 [ACTB_G1], 119891583 [ACTB_G1], 119891830 [ACTB_G1], 119892335 [ACTB_G1], 119898717 [ACTB_G1], 119898722 [ACTB_G1]).
  119884166 [GNAQ]/119914811 [GNAQ]/119911161 [GNG13] activates plcb1l group (plcb1l, plcb2, plcb3, 119908913 [PLCB], 119913412 [PLCB]).
  plcb1l group activates Diacylglycerol and D-myo-Inositol 1,4,5-trisphosphate.
  Diacylglycerol activates si:ch73-374l24.1/119899340 [PRKCA].
  si:ch73-374l24.1/119899340 [PRKCA] activates trpc4b/trpc4a by phosphorylation.
  D-myo-Inositol 1,4,5-trisphosphate activates 119885618 [ITPR1]/119886455 [ITPR1]/119886483 [ITPR1].
  Arachidonate activates trpc4b/trpc4a.
  Calcium cation activates si:ch73-374l24.1/119899340 [PRKCA].
  Calcium cation binds calm3a group.
  Calcium cation acts indirectly on trpc4b/trpc4a.

Genes:
  grk3 (119914686): beta-adrenergic receptor kinase 2 isoform X1 [K00910; EC 2.7.11.15]
  calm3a (119882859): calmodulin 3a (phosphorylase kinase, delta) isoform X1 [K02183]
  119886349: calglandulin-like [K02183]
  119890067: calmodulin-like protein 4 [K02183]
  calml4b (119893131): calmodulin-like protein 4 [K02183]
  119903821: plastin-2-like [K02183]
  calm1b (119909333): calmodulin-1b [K02183]
  calm1a (119909805): calmodulin-1a [K02183]
  calm2a (119917346): calmodulin 2a (phosphorylase kinase, delta) [K02183]
  119917396: calmodulin-A isoform X1 [K02183]
  si:ch73-374l24.1 (119889216): protein kinase C alpha type isoform X1 [K02677; EC 2.7.11.13]
  119899340: protein kinase C alpha type-like isoform X1 [K02677; EC 2.7.11.13]
  camk2b1 (119891232): calcium/calmodulin-dependent protein kinase (CaM kinase) II beta 1 isoform X1 [K04515; EC 2.7.11.17]
  camk2a (119895357): calcium/calmodulin-dependent protein kinase type II subunit alpha [K04515; EC 2.7.11.17]
  camk2d2 (119899100): calcium/calmodulin-dependent protein kinase type II delta 2 chain isoform X1 [K04515; EC 2.7.11.17]
  camk2d1 (119912136): calcium/calmodulin-dependent protein kinase type II delta 1 chain isoform X1 [K04515; EC 2.7.11.17]
  camk2b2 (119914912): calcium/calmodulin-dependent protein kinase type II subunit beta isoform X1 [K04515; EC 2.7.11.17]
  119915852: calcium/calmodulin-dependent protein kinase type II subunit gamma isoform X1 [K04515; EC 2.7.11.17]
  119911161: guanine nucleotide-binding protein G(I)/G(S)/G(O) subunit gamma-13-like [K04547]
  119884166: guanine nucleotide-binding protein G(q) subunit alpha [K04634]
  119914811: guanine nucleotide-binding protein G(q) subunit alpha [K04634]
  119885618: inositol 1,4,5-triphosphate receptor type 1 [K04958]
  119886455: inositol 1,4,5-triphosphate receptor type 1 [K04958]
  119886483: inositol 1,4,5-triphosphate receptor type 1 [K04958]
  trpc4b (119882986): transient receptor potential cation channel subfamily C member 4 [K04967]
  trpc4a (119896001): transient receptor potential cation channel subfamily C member 4 [K04967]
  119881916: actin, cytoplasmic-like [K05692]
  actb2 (119885147): actin, cytoplasmic 2 [K05692]
  119891579: actin, non-muscle 6.2 [K05692]
  119891581: actin, non-muscle 6.2-like [K05692]
  119891582: actin-3-like isoform X1 [K05692]
  119891583: actin-3-like isoform X1 [K05692]
  119891830: actin, cytoplasmic-like [K05692]
  119892335: actin, cytoplasmic-like [K05692]
  119898717: actin, cytoplasmic 2 [K05692]
  119898722: actin, cytoplasmic 2 [K05692]
  plcb1l (119908521): 1-phosphatidylinositol 4,5-bisphosphate phosphodiesterase beta-1 isoform X1 [K05858; EC 3.1.4.11]
  119908913: 1-phosphatidylinositol 4,5-bisphosphate phosphodiesterase beta-4-like isoform X1 [K05858; EC 3.1.4.11]
  plcb2 (119910939): 1-phosphatidylinositol 4,5-bisphosphate phosphodiesterase beta-2 [K05858; EC 3.1.4.11]
  plcb3 (119911817): 1-phosphatidylinositol 4,5-bisphosphate phosphodiesterase beta-3 isoform X1 [K05858; EC 3.1.4.11]
  119913412: 1-phosphatidylinositol 4,5-bisphosphate phosphodiesterase beta-1 [K05858; EC 3.1.4.11]
  myo3b (119904089): myosin-IIIb [K08834; EC 2.7.11.1]
  myo3a (119912339): myosin-IIIa [K08834; EC 2.7.11.1]
  dagla (119890726): diacylglycerol lipase-alpha [K13806; EC 3.1.1.116]
  daglb (119915721): diacylglycerol lipase-beta [K13806; EC 3.1.1.116]
  ppef1 (119890318): serine/threonine-protein phosphatase with EF-hands 1 [K13807; EC 3.1.3.16]
  119892482: serine/threonine-protein phosphatase with EF-hands 2 [K13807; EC 3.1.3.16]
  119914384: serine/threonine-protein phosphatase with EF-hands 2-like isoform X1 [K13807; EC 3.1.3.16]
